Regulon: glysoja_000305 targets (part 1 of 2)
Species: Glycine soja
Database: PlantRegMap
Method: promoter motif matches that lie in conserved elements or pass the FunTFBS conservation filter

Targets with a functional binding site (FunTFBS) (916):
glysoja_008990, glysoja_031118, glysoja_045805, glysoja_031965, glysoja_049338, glysoja_017316, glysoja_031653, glysoja_019305, glysoja_015232, glysoja_009039, glysoja_018026, glysoja_047194, glysoja_012096, glysoja_033056, glysoja_038781, glysoja_029708, glysoja_010968, glysoja_017948, glysoja_028434, glysoja_037348, glysoja_027237, glysoja_034729, glysoja_014928, glysoja_042282, glysoja_002745,
glysoja_003995, glysoja_042162, glysoja_003877, glysoja_004187, glysoja_028280, glysoja_009980, glysoja_026812, glysoja_035922, glysoja_007495, glysoja_049790, glysoja_022070, glysoja_004148, glysoja_021415, glysoja_014525, glysoja_031028, glysoja_035422, glysoja_031173, glysoja_005035, glysoja_019760, glysoja_026690, glysoja_001545, glysoja_013174, glysoja_037643, glysoja_004277, glysoja_037863,
glysoja_020103, glysoja_046276, glysoja_045083, glysoja_000682, glysoja_012828, glysoja_019585, glysoja_044217, glysoja_010339, glysoja_047910, glysoja_004437, glysoja_017525, glysoja_017717, glysoja_019514, glysoja_030572, glysoja_030393, glysoja_009459, glysoja_030257, glysoja_018137, glysoja_016202, glysoja_018638, glysoja_035209, glysoja_049086, glysoja_018538, glysoja_032282, glysoja_003076,
glysoja_023163, glysoja_020459, glysoja_021373, glysoja_024741, glysoja_027170, glysoja_021886, glysoja_039391, glysoja_036275, glysoja_021776, glysoja_022459, glysoja_005523, glysoja_044870, glysoja_014558, glysoja_025762, glysoja_009583, glysoja_037471, glysoja_043514, glysoja_046516, glysoja_047329, glysoja_023474, glysoja_005826, glysoja_043425, glysoja_046898, glysoja_020417, glysoja_035699,
glysoja_023304, glysoja_030686, glysoja_009482, glysoja_023710, glysoja_021428, glysoja_040072, glysoja_039282, glysoja_038556, glysoja_008844, glysoja_002430, glysoja_021410, glysoja_029874, glysoja_027893, glysoja_016044, glysoja_037627, glysoja_033356, glysoja_006915, glysoja_044036, glysoja_043837, glysoja_019759, glysoja_049308, glysoja_014568, glysoja_007752, glysoja_016352, glysoja_039211,
glysoja_032683, glysoja_016953, glysoja_030130, glysoja_048975, glysoja_023692, glysoja_027227, glysoja_001450, glysoja_009243, glysoja_029797, glysoja_027483, glysoja_024396, glysoja_023778, glysoja_025947, glysoja_006494, glysoja_047998, glysoja_048360, glysoja_001784, glysoja_011586, glysoja_026506, glysoja_039607, glysoja_004235, glysoja_034572, glysoja_025137, glysoja_013682, glysoja_029003,
glysoja_025351, glysoja_048322, glysoja_008357, glysoja_044968, glysoja_035868, glysoja_042254, glysoja_042988, glysoja_000074, glysoja_004184, glysoja_033153, glysoja_043794, glysoja_014733, glysoja_004274, glysoja_040202, glysoja_018193, glysoja_049353, glysoja_049032, glysoja_017336, glysoja_043854, glysoja_046847, glysoja_037350, glysoja_029444, glysoja_034081, glysoja_037286, glysoja_019606,
glysoja_022308, glysoja_010160, glysoja_009470, glysoja_023981, glysoja_027672, glysoja_013195, glysoja_038455, glysoja_002795, glysoja_038683, glysoja_025863, glysoja_036135, glysoja_016983, glysoja_014582, glysoja_015116, glysoja_026435, glysoja_044967, glysoja_014920, glysoja_014667, glysoja_007009, glysoja_011413, glysoja_010950, glysoja_005277, glysoja_001148, glysoja_040401, glysoja_001726,
glysoja_000882, glysoja_021009, glysoja_003153, glysoja_001239, glysoja_049994, glysoja_035798, glysoja_024699, glysoja_020767, glysoja_027983, glysoja_006474, glysoja_002911, glysoja_005269, glysoja_006692, glysoja_015674, glysoja_036590, glysoja_011615, glysoja_016007, glysoja_033117, glysoja_003813, glysoja_046935, glysoja_018660, glysoja_027497, glysoja_038186, glysoja_032640, glysoja_045434,
glysoja_027017, glysoja_000034, glysoja_029805, glysoja_024787, glysoja_008013, glysoja_026523, glysoja_025215, glysoja_025733, glysoja_045645, glysoja_040191, glysoja_037426, glysoja_046855, glysoja_006529, glysoja_026136, glysoja_024021, glysoja_040292, glysoja_012999, glysoja_027519, glysoja_032410, glysoja_027718, glysoja_046559, glysoja_006953, glysoja_014699, glysoja_003344, glysoja_046258,
glysoja_014759, glysoja_023243, glysoja_022421, glysoja_018590, glysoja_022393, glysoja_006886, glysoja_016539, glysoja_017224, glysoja_037478, glysoja_022764, glysoja_037349, glysoja_029737, glysoja_016509, glysoja_009921, glysoja_023812, glysoja_013784, glysoja_014199, glysoja_002461, glysoja_035079, glysoja_043177, glysoja_010680, glysoja_019437, glysoja_017779, glysoja_023847, glysoja_021798,
glysoja_048393, glysoja_045054, glysoja_044230, glysoja_006811, glysoja_035276, glysoja_045312, glysoja_002380, glysoja_027577, glysoja_017940, glysoja_045103, glysoja_016118, glysoja_015410, glysoja_037190, glysoja_042537, glysoja_029727, glysoja_026399, glysoja_033558, glysoja_005830, glysoja_043105, glysoja_004125, glysoja_026860, glysoja_036499, glysoja_036223, glysoja_045908, glysoja_034330,
glysoja_013767, glysoja_046846, glysoja_024945, glysoja_008371, glysoja_033026, glysoja_045695, glysoja_005706, glysoja_041602, glysoja_042198, glysoja_039408, glysoja_027681, glysoja_035266, glysoja_039271, glysoja_028491, glysoja_033487, glysoja_027667, glysoja_038596, glysoja_013490, glysoja_033770, glysoja_022058, glysoja_011173, glysoja_028062, glysoja_023531, glysoja_004030, glysoja_021391,
glysoja_029747, glysoja_021787, glysoja_001318, glysoja_026767, glysoja_048063, glysoja_017547, glysoja_038699, glysoja_021234, glysoja_023971, glysoja_007837, glysoja_020317, glysoja_030119, glysoja_025739, glysoja_002955, glysoja_030530, glysoja_031732, glysoja_026477, glysoja_014235, glysoja_020521, glysoja_000426, glysoja_039750, glysoja_023596, glysoja_015205, glysoja_008164, glysoja_027015,
glysoja_035094, glysoja_023662, glysoja_002949, glysoja_029782, glysoja_004368, glysoja_026673, glysoja_021187, glysoja_001238, glysoja_031736, glysoja_017870, glysoja_049501, glysoja_017324, glysoja_021557, glysoja_016879, glysoja_015219, glysoja_029525, glysoja_043123, glysoja_022685, glysoja_032108, glysoja_026139, glysoja_044599, glysoja_011493, glysoja_027794, glysoja_030064, glysoja_033095,
glysoja_007210, glysoja_001017, glysoja_007161, glysoja_029610, glysoja_030077, glysoja_014180, glysoja_001187, glysoja_006398, glysoja_042741, glysoja_016223, glysoja_021805, glysoja_036749, glysoja_003433, glysoja_030718, glysoja_000418, glysoja_007882, glysoja_047062, glysoja_011995, glysoja_004686, glysoja_027125, glysoja_008028, glysoja_031398, glysoja_023840, glysoja_009710, glysoja_046747,
glysoja_014049, glysoja_000050, glysoja_006618, glysoja_033392, glysoja_036301, glysoja_019493, glysoja_036802, glysoja_016148, glysoja_028310, glysoja_012861, glysoja_012910, glysoja_031878, glysoja_041852, glysoja_011125, glysoja_015831, glysoja_004653, glysoja_025617, glysoja_017563, glysoja_021399, glysoja_021478, glysoja_033748, glysoja_014132, glysoja_010329, glysoja_038172, glysoja_014036,
glysoja_001955, glysoja_040238, glysoja_012855, glysoja_043651, glysoja_023989, glysoja_034735, glysoja_028355, glysoja_036035, glysoja_023426, glysoja_020124, glysoja_044011, glysoja_047774, glysoja_016249, glysoja_027756, glysoja_023031, glysoja_021778, glysoja_009325, glysoja_045717, glysoja_012721, glysoja_037545, glysoja_008957, glysoja_028557, glysoja_026159, glysoja_006515, glysoja_037933,
glysoja_010022, glysoja_048678, glysoja_022788, glysoja_034048, glysoja_002075, glysoja_014742, glysoja_012407, glysoja_025761, glysoja_040794, glysoja_017788, glysoja_001593, glysoja_020303, glysoja_000119, glysoja_009458, glysoja_008749, glysoja_036176, glysoja_012504, glysoja_015917, glysoja_003423, glysoja_007524, glysoja_003075, glysoja_003918, glysoja_027023, glysoja_029899, glysoja_045025,
glysoja_016523, glysoja_025540, glysoja_031701, glysoja_001116, glysoja_045719, glysoja_041420, glysoja_041985, glysoja_016381, glysoja_019116, glysoja_035321, glysoja_000726, glysoja_036397, glysoja_035885, glysoja_035196, glysoja_046605, glysoja_042047, glysoja_039022, glysoja_017807, glysoja_011483, glysoja_041278, glysoja_010289, glysoja_034063, glysoja_037070, glysoja_006591, glysoja_020308,
glysoja_042120, glysoja_024331, glysoja_038751, glysoja_000546, glysoja_037014, glysoja_039152, glysoja_031847, glysoja_039268, glysoja_008220, glysoja_028094, glysoja_040323, glysoja_004243, glysoja_044704, glysoja_033430, glysoja_025044, glysoja_031740, glysoja_008256, glysoja_015263, glysoja_002544, glysoja_009245, glysoja_013479, glysoja_047720, glysoja_007160, glysoja_012845, glysoja_047604,
glysoja_022689, glysoja_002881, glysoja_009708, glysoja_010495, glysoja_044448, glysoja_005970, glysoja_021408, glysoja_017947, glysoja_007822, glysoja_025463, glysoja_035108, glysoja_001105, glysoja_043439, glysoja_026082, glysoja_040700, glysoja_022677, glysoja_036608, glysoja_023854, glysoja_004486, glysoja_042322, glysoja_007517, glysoja_009284, glysoja_045228, glysoja_016207, glysoja_018347,
glysoja_000084, glysoja_010712, glysoja_037281, glysoja_028638, glysoja_026509, glysoja_009651, glysoja_048153, glysoja_023944, glysoja_043300, glysoja_014795, glysoja_024562, glysoja_036462, glysoja_018024, glysoja_028915, glysoja_041293, glysoja_011929, glysoja_005641, glysoja_003392, glysoja_016079, glysoja_000578, glysoja_023274, glysoja_039725, glysoja_007013, glysoja_023457, glysoja_012467,
glysoja_000067, glysoja_043809, glysoja_028480, glysoja_028146, glysoja_021058, glysoja_017270, glysoja_001646, glysoja_020111, glysoja_010651, glysoja_023073, glysoja_035414, glysoja_042149, glysoja_017275, glysoja_011262, glysoja_021941, glysoja_016504, glysoja_045831, glysoja_002126, glysoja_008354, glysoja_024992, glysoja_031739, glysoja_035519, glysoja_022443, glysoja_012951, glysoja_023290,
glysoja_027029, glysoja_032526, glysoja_044456, glysoja_043262, glysoja_009858, glysoja_013495, glysoja_049676, glysoja_011899, glysoja_031811, glysoja_044945, glysoja_038977, glysoja_010885, glysoja_038214, glysoja_042989, glysoja_013760, glysoja_020392, glysoja_000520, glysoja_018797, glysoja_011463, glysoja_047891, glysoja_003367, glysoja_012307, glysoja_022099, glysoja_024243, glysoja_034371,
glysoja_021179, glysoja_037173, glysoja_003604, glysoja_025663, glysoja_005802, glysoja_040473, glysoja_026311, glysoja_044424, glysoja_034721, glysoja_003707, glysoja_024644, glysoja_024548, glysoja_020892, glysoja_034676, glysoja_008035, glysoja_016153, glysoja_044665, glysoja_012343, glysoja_038111, glysoja_025139, glysoja_041398, glysoja_001179, glysoja_036276, glysoja_010439, glysoja_013179,
glysoja_010228, glysoja_036996, glysoja_013381, glysoja_043824, glysoja_033827, glysoja_022414, glysoja_002145, glysoja_005584, glysoja_005433, glysoja_000526, glysoja_008761, glysoja_044113, glysoja_003146, glysoja_001758, glysoja_048467, glysoja_042061, glysoja_019354, glysoja_016933, glysoja_018991, glysoja_002408, glysoja_028004, glysoja_003326, glysoja_012106, glysoja_020646, glysoja_048563,
glysoja_016867, glysoja_022226, glysoja_010949, glysoja_036856, glysoja_002827, glysoja_010525, glysoja_027765, glysoja_018775, glysoja_039682, glysoja_047118, glysoja_000703, glysoja_022817, glysoja_039136, glysoja_020725, glysoja_047622, glysoja_035198, glysoja_046546, glysoja_021274, glysoja_039677, glysoja_030185, glysoja_021120, glysoja_012575, glysoja_048769, glysoja_013090, glysoja_036054,
glysoja_011004, glysoja_034136, glysoja_014044, glysoja_013119, glysoja_014816, glysoja_012368, glysoja_003634, glysoja_039819, glysoja_011627, glysoja_038611, glysoja_004170, glysoja_028428, glysoja_015477, glysoja_003635, glysoja_028353, glysoja_031399, glysoja_013097, glysoja_031744, glysoja_023932, glysoja_034419, glysoja_016781, glysoja_007906, glysoja_030190, glysoja_041468, glysoja_000769,
glysoja_020116, glysoja_020559, glysoja_030714, glysoja_041734, glysoja_012881, glysoja_007253, glysoja_049006, glysoja_011813, glysoja_036708, glysoja_017145, glysoja_043808, glysoja_040404, glysoja_041935, glysoja_021603, glysoja_041297, glysoja_019147, glysoja_029401, glysoja_005835, glysoja_024708, glysoja_021246, glysoja_021990, glysoja_045657, glysoja_010164, glysoja_028876, glysoja_031924,
glysoja_000416, glysoja_013917, glysoja_042874, glysoja_043122, glysoja_037131, glysoja_041472, glysoja_003819, glysoja_040992, glysoja_037148, glysoja_038642, glysoja_016585, glysoja_033415, glysoja_026296, glysoja_003368, glysoja_015421, glysoja_036637, glysoja_049462, glysoja_048610, glysoja_005862, glysoja_037427, glysoja_014289, glysoja_019525, glysoja_011117, glysoja_015978, glysoja_040144,
glysoja_019361, glysoja_036319, glysoja_032994, glysoja_017066, glysoja_001824, glysoja_021324, glysoja_047423, glysoja_021660, glysoja_036845, glysoja_012314, glysoja_005932, glysoja_033389, glysoja_014417, glysoja_000552, glysoja_033364, glysoja_026160, glysoja_020934, glysoja_030653, glysoja_006482, glysoja_020967, glysoja_049287, glysoja_020086, glysoja_043887, glysoja_041705, glysoja_033245,
glysoja_031683, glysoja_045734, glysoja_013559, glysoja_008660, glysoja_026458, glysoja_022781, glysoja_043826, glysoja_024557, glysoja_027824, glysoja_005626, glysoja_004011, glysoja_029738, glysoja_000511, glysoja_011828, glysoja_011647, glysoja_013374, glysoja_022020, glysoja_023954, glysoja_028122, glysoja_021861, glysoja_015031, glysoja_001455, glysoja_005090, glysoja_007209, glysoja_017836,
glysoja_038526, glysoja_034600, glysoja_028268, glysoja_042772, glysoja_017991, glysoja_031737, glysoja_045141, glysoja_009235, glysoja_045010, glysoja_029361, glysoja_018487, glysoja_028089, glysoja_008400, glysoja_004603, glysoja_004098, glysoja_022349, glysoja_020208, glysoja_034821, glysoja_016309, glysoja_005829, glysoja_016977, glysoja_047982, glysoja_025403, glysoja_042822, glysoja_007218,
glysoja_000994, glysoja_024984, glysoja_026961, glysoja_036664, glysoja_011284, glysoja_014913, glysoja_030133, glysoja_009655, glysoja_009415, glysoja_013050, glysoja_023729, glysoja_021483, glysoja_011563, glysoja_015623, glysoja_036494, glysoja_028798, glysoja_040400, glysoja_015297, glysoja_030907, glysoja_004852, glysoja_048319, glysoja_028650, glysoja_029836, glysoja_020364, glysoja_003149,
glysoja_011280, glysoja_025206, glysoja_014791, glysoja_030848, glysoja_044374, glysoja_009527, glysoja_013155, glysoja_007561, glysoja_008814, glysoja_027064, glysoja_039472, glysoja_033933, glysoja_032040, glysoja_032229, glysoja_034338, glysoja_029173, glysoja_022004, glysoja_016594, glysoja_014215, glysoja_024521, glysoja_020676, glysoja_022492, glysoja_033963, glysoja_030644, glysoja_003530,
glysoja_033977, glysoja_003180, glysoja_035791, glysoja_017064, glysoja_015569, glysoja_014806, glysoja_034059, glysoja_010326, glysoja_045263, glysoja_008759, glysoja_046295, glysoja_028191, glysoja_012425, glysoja_040039, glysoja_009526, glysoja_018530

Targets with a motif in a conserved element (2218):
glysoja_000016, glysoja_000018, glysoja_000020, glysoja_000042, glysoja_000053, glysoja_000057, glysoja_000101, glysoja_000136, glysoja_000137, glysoja_000155, glysoja_000218, glysoja_000245, glysoja_000260, glysoja_000285, glysoja_000289, glysoja_000290, glysoja_000320, glysoja_000366, glysoja_000371, glysoja_000392, glysoja_000402, glysoja_000443, glysoja_000450, glysoja_000468, glysoja_000471,
glysoja_000487, glysoja_000497, glysoja_000506, glysoja_000597, glysoja_000602, glysoja_000612, glysoja_000632, glysoja_000664, glysoja_000681, glysoja_000728, glysoja_000784, glysoja_000842, glysoja_000862, glysoja_000867, glysoja_000880, glysoja_000887, glysoja_000888, glysoja_000929, glysoja_000976, glysoja_000985, glysoja_001010, glysoja_001012, glysoja_001028, glysoja_001032, glysoja_001047,
glysoja_001094, glysoja_001137, glysoja_001172, glysoja_001176, glysoja_001192, glysoja_001201, glysoja_001202, glysoja_001219, glysoja_001271, glysoja_001341, glysoja_001364, glysoja_001375, glysoja_001391, glysoja_001403, glysoja_001456, glysoja_001483, glysoja_001500, glysoja_001517, glysoja_001524, glysoja_001533, glysoja_001563, glysoja_001586, glysoja_001589, glysoja_001594, glysoja_001607,
glysoja_001618, glysoja_001647, glysoja_001674, glysoja_001675, glysoja_001706, glysoja_001715, glysoja_001752, glysoja_001770, glysoja_001771, glysoja_001822, glysoja_001905, glysoja_002006, glysoja_002014, glysoja_002041, glysoja_002046, glysoja_002068, glysoja_002074, glysoja_002085, glysoja_002138, glysoja_002164, glysoja_002165, glysoja_002177, glysoja_002185, glysoja_002222, glysoja_002223,
glysoja_002269, glysoja_002271, glysoja_002293, glysoja_002298, glysoja_002313, glysoja_002355, glysoja_002356, glysoja_002365, glysoja_002371, glysoja_002400, glysoja_002416, glysoja_002470, glysoja_002512, glysoja_002565, glysoja_002572, glysoja_002584, glysoja_002590, glysoja_002600, glysoja_002616, glysoja_002629, glysoja_002643, glysoja_002653, glysoja_002679, glysoja_002682, glysoja_002725,
glysoja_002727, glysoja_002742, glysoja_002754, glysoja_002761, glysoja_002804, glysoja_002808, glysoja_002835, glysoja_002869, glysoja_002877, glysoja_002883, glysoja_002900, glysoja_002983, glysoja_002987, glysoja_003058, glysoja_003092, glysoja_003113, glysoja_003118, glysoja_003119, glysoja_003144, glysoja_003189, glysoja_003221, glysoja_003240, glysoja_003242, glysoja_003268, glysoja_003273,
glysoja_003282, glysoja_003311, glysoja_003318, glysoja_003328, glysoja_003348, glysoja_003349, glysoja_003371, glysoja_003387, glysoja_003388, glysoja_003397, glysoja_003399, glysoja_003429, glysoja_003435, glysoja_003437, glysoja_003460, glysoja_003461, glysoja_003482, glysoja_003485, glysoja_003524, glysoja_003525, glysoja_003533, glysoja_003552, glysoja_003553, glysoja_003554, glysoja_003561,
glysoja_003576, glysoja_003594, glysoja_003619, glysoja_003665, glysoja_003710, glysoja_003731, glysoja_003772, glysoja_003838, glysoja_003845, glysoja_003849, glysoja_003891, glysoja_003935, glysoja_003959, glysoja_003973, glysoja_003979, glysoja_004018, glysoja_004027, glysoja_004043, glysoja_004058, glysoja_004084, glysoja_004114, glysoja_004116, glysoja_004117, glysoja_004227, glysoja_004302,
glysoja_004324, glysoja_004346, glysoja_004347, glysoja_004348, glysoja_004382, glysoja_004387, glysoja_004496, glysoja_004527, glysoja_004530, glysoja_004548, glysoja_004550, glysoja_004563, glysoja_004600, glysoja_004607, glysoja_004608, glysoja_004609, glysoja_004621, glysoja_004642, glysoja_004645, glysoja_004715, glysoja_004718, glysoja_004737, glysoja_004768, glysoja_004798, glysoja_004821,
glysoja_004855, glysoja_004856, glysoja_004889, glysoja_004901, glysoja_004907, glysoja_004909, glysoja_004963, glysoja_004971, glysoja_004981, glysoja_005040, glysoja_005135, glysoja_005160, glysoja_005171, glysoja_005193, glysoja_005240, glysoja_005264, glysoja_005303, glysoja_005304, glysoja_005311, glysoja_005347, glysoja_005383, glysoja_005388, glysoja_005420, glysoja_005499, glysoja_005508,
glysoja_005519, glysoja_005542, glysoja_005570, glysoja_005574, glysoja_005603, glysoja_005623, glysoja_005625, glysoja_005665, glysoja_005685, glysoja_005686, glysoja_005705, glysoja_005730, glysoja_005750, glysoja_005753, glysoja_005771, glysoja_005775, glysoja_005781, glysoja_005783, glysoja_005784, glysoja_005788, glysoja_005798, glysoja_005898, glysoja_005899, glysoja_005930, glysoja_005945,
glysoja_005946, glysoja_005982, glysoja_005988, glysoja_005996, glysoja_006020, glysoja_006058, glysoja_006080, glysoja_006116, glysoja_006149, glysoja_006178, glysoja_006193, glysoja_006198, glysoja_006280, glysoja_006292, glysoja_006295, glysoja_006330, glysoja_006340, glysoja_006397, glysoja_006453, glysoja_006456, glysoja_006469, glysoja_006536, glysoja_006538, glysoja_006553, glysoja_006592,
glysoja_006617, glysoja_006619, glysoja_006630, glysoja_006634, glysoja_006636, glysoja_006643, glysoja_006661, glysoja_006670, glysoja_006711, glysoja_006718, glysoja_006760, glysoja_006812, glysoja_006813, glysoja_006891, glysoja_006892, glysoja_006912, glysoja_006913, glysoja_006914, glysoja_006924, glysoja_006939, glysoja_006960, glysoja_006968, glysoja_006977, glysoja_007014, glysoja_007038,
glysoja_007046, glysoja_007078, glysoja_007084, glysoja_007099, glysoja_007167, glysoja_007249, glysoja_007263, glysoja_007292, glysoja_007299, glysoja_007338, glysoja_007382, glysoja_007391, glysoja_007519, glysoja_007525, glysoja_007555, glysoja_007593, glysoja_007611, glysoja_007639, glysoja_007640, glysoja_007667, glysoja_007725, glysoja_007738, glysoja_007740, glysoja_007760, glysoja_007767,
glysoja_007779, glysoja_007792, glysoja_007802, glysoja_007819, glysoja_007838, glysoja_007865, glysoja_007880, glysoja_007885, glysoja_007897, glysoja_007951, glysoja_007964, glysoja_008000, glysoja_008015, glysoja_008017, glysoja_008019, glysoja_008029, glysoja_008039, glysoja_008046, glysoja_008102, glysoja_008105, glysoja_008163, glysoja_008166, glysoja_008174, glysoja_008188, glysoja_008189,
glysoja_008203, glysoja_008238, glysoja_008239, glysoja_008275, glysoja_008307, glysoja_008317, glysoja_008352, glysoja_008359, glysoja_008376, glysoja_008381, glysoja_008383, glysoja_008391, glysoja_008425, glysoja_008426, glysoja_008440, glysoja_008458, glysoja_008492, glysoja_008516, glysoja_008536, glysoja_008537, glysoja_008573, glysoja_008615, glysoja_008631, glysoja_008675, glysoja_008682,
glysoja_008683, glysoja_008696, glysoja_008709, glysoja_008710, glysoja_008715, glysoja_008753, glysoja_008764, glysoja_008840, glysoja_008845, glysoja_008860, glysoja_008863, glysoja_008866, glysoja_008879, glysoja_008880, glysoja_008927, glysoja_008931, glysoja_008956, glysoja_008987, glysoja_008992, glysoja_008993, glysoja_008997, glysoja_009052, glysoja_009057, glysoja_009075, glysoja_009082,
glysoja_009090, glysoja_009153, glysoja_009158, glysoja_009173, glysoja_009178, glysoja_009206, glysoja_009210, glysoja_009217, glysoja_009228, glysoja_009229, glysoja_009296, glysoja_009309, glysoja_009322, glysoja_009323, glysoja_009354, glysoja_009383, glysoja_009440, glysoja_009497, glysoja_009502, glysoja_009506, glysoja_009519, glysoja_009530, glysoja_009550, glysoja_009557, glysoja_009559,
glysoja_009560, glysoja_009610, glysoja_009622, glysoja_009626, glysoja_009631, glysoja_009660, glysoja_009675, glysoja_009725, glysoja_009785, glysoja_009798, glysoja_009814, glysoja_009829, glysoja_009905, glysoja_009949, glysoja_009968, glysoja_009982, glysoja_009992, glysoja_009995, glysoja_010007, glysoja_010028, glysoja_010035, glysoja_010079, glysoja_010084, glysoja_010126, glysoja_010130,
glysoja_010157, glysoja_010185, glysoja_010198, glysoja_010207, glysoja_010223, glysoja_010286, glysoja_010335, glysoja_010354, glysoja_010355, glysoja_010383, glysoja_010408, glysoja_010453, glysoja_010534, glysoja_010541, glysoja_010550, glysoja_010571, glysoja_010578, glysoja_010579, glysoja_010600, glysoja_010602, glysoja_010615, glysoja_010679, glysoja_010686, glysoja_010707, glysoja_010724,
glysoja_010752, glysoja_010779, glysoja_010787, glysoja_010828, glysoja_010841, glysoja_010907, glysoja_010908, glysoja_010913, glysoja_010926, glysoja_010936, glysoja_010988, glysoja_010989, glysoja_010991, glysoja_011021, glysoja_011024, glysoja_011026, glysoja_011029, glysoja_011032, glysoja_011070, glysoja_011072, glysoja_011113, glysoja_011149, glysoja_011180, glysoja_011208, glysoja_011255,
glysoja_011289, glysoja_011292, glysoja_011342, glysoja_011343, glysoja_011357, glysoja_011411, glysoja_011479, glysoja_011503, glysoja_011524, glysoja_011594, glysoja_011605, glysoja_011606, glysoja_011620, glysoja_011623, glysoja_011660, glysoja_011729, glysoja_011761, glysoja_011770, glysoja_011792, glysoja_011797, glysoja_011799, glysoja_011803, glysoja_011807, glysoja_011841, glysoja_011842,
glysoja_011861, glysoja_011862, glysoja_011871, glysoja_011889, glysoja_011902, glysoja_011904, glysoja_011906, glysoja_011909, glysoja_011928, glysoja_011937, glysoja_011960, glysoja_011979, glysoja_012001, glysoja_012067, glysoja_012074, glysoja_012084, glysoja_012111, glysoja_012149, glysoja_012179, glysoja_012256, glysoja_012272, glysoja_012280, glysoja_012285, glysoja_012290, glysoja_012306,
glysoja_012328, glysoja_012349, glysoja_012363, glysoja_012365, glysoja_012375, glysoja_012385, glysoja_012400, glysoja_012415, glysoja_012416, glysoja_012422, glysoja_012424, glysoja_012489, glysoja_012494, glysoja_012509, glysoja_012522, glysoja_012523, glysoja_012524, glysoja_012533, glysoja_012568, glysoja_012578, glysoja_012588, glysoja_012640, glysoja_012654, glysoja_012663, glysoja_012664,
glysoja_012692, glysoja_012707, glysoja_012715, glysoja_012745, glysoja_012792, glysoja_012796, glysoja_012824, glysoja_012849, glysoja_012902, glysoja_012916, glysoja_012919, glysoja_012923, glysoja_012925, glysoja_012953, glysoja_012973, glysoja_012985, glysoja_013004, glysoja_013015, glysoja_013029, glysoja_013052, glysoja_013056, glysoja_013062, glysoja_013086, glysoja_013131, glysoja_013141,
glysoja_013142, glysoja_013153, glysoja_013192, glysoja_013234, glysoja_013254, glysoja_013302, glysoja_013314, glysoja_013335, glysoja_013352, glysoja_013378, glysoja_013421, glysoja_013443, glysoja_013444, glysoja_013449, glysoja_013457, glysoja_013477, glysoja_013492, glysoja_013527, glysoja_013580, glysoja_013582, glysoja_013635, glysoja_013636, glysoja_013656, glysoja_013674, glysoja_013690
